A KEGG organism pathway
Organism: Agromyces badenianii (Prokaryotes > Bacteria > Actinomycetota > Agromyces)
Projected from a reference pathway through KEGG orthologs, so not all of it need apply to this organism.
Only part of this genome's gene assignments is listed here.

Reactions
Acrylamide => Acrylic acid. Acrylic acid + Ammonia <=> Acrylamide + H2O (R05551, EC 3.5.1.4). Catalysed by amidase: DCE93_04650, DCE93_12685.
3-Vinylcatechol => 2-Hydroxy-6-oxoocta-2,4,7-trienoate. 3-Vinylcatechol + Oxygen <=> 2-Hydroxy-6-oxoocta-2,4,7-trienoate (R05404, EC 1.13.11.2). Catalysed by catechol 2,3-dioxygenase: DCE93_13265.
2-Phenylacetamide => Phenylacetic acid. 2-Phenylacetamide + H2O <=> Phenylacetic acid + Ammonia (R02540, EC 3.5.1.4). Catalysed by amidase: DCE93_04650, DCE93_12685.

The pathway described above: Styrene degradation - Agromyces badenianii
KEGG pathway agm00643
Class: Metabolism > Xenobiotics biodegradation and metabolism
